Target: Endou
Organism: Rattus norvegicus (translated from human by orthology)
Evidence: text mining, prediction, high-throughput screens or automatic expansion of pathway diagrams; not curated as such by hand
Identifier: D3ZSZ1

Text-mined or predicted regulation:
Transcription factors without a cited paper, each regulates transcription of Endou: A0A8I5ZMQ8, Egr1, Foxa1 [PAZAR, DoRothEA confidence D]